Pyrimidine degradation in Coraliomargarita akajimensis DSM 45221

Genome GCF_000025905.1 (Verrucomicrobiota); 5 of 7 orthologous groups present.

- PncA, Ureidoacrylate amidohydrolase (COG1335; EC 3.5.1.110): CAKA_RS15015 (WP_013044750.1, 185 aa)
  (1) (Z)-3-ureidoacrylate + H2O + H(+) = (Z)-3-aminoacrylate + NH4(+) + CO2. (2) (Z)-2-methylureidoacrylate + H2O + H(+) = (Z)-2-methylaminoacrylate + NH4(+) + CO2
- RidA, Enamine deaminase RidA (COG0251; EC 3.5.99.10): CAKA_RS00425 (WP_217175566.1, 106 aa), CAKA_RS04565 (WP_013042684.1, 397 aa), CAKA_RS04710 (WP_169305305.1, 377 aa), CAKA_RS08650 (WP_041745841.1, 153 aa)
  (1) 2-iminobutanoate + H2O = 2-oxobutanoate + NH4(+). (2) 2-iminopropanoate + H2O = pyruvate + NH4(+)
- NfnB, Malonic semialdehyde reductase (COG0778; EC 1.1.1.298): CAKA_RS09475 (WP_013043647.1, 201 aa)
  3-hydroxypropanoate + NADP(+) = 3-oxopropanoate + NADPH + H(+)
- YdfG, 3-hydroxy acid dehydrogenase (COG4221; 1.1.1.298;EC 1.1.1.381): CAKA_RS13895 (WP_013044529.1, 246 aa), CAKA_RS16145 (WP_052293142.1, 567 aa)
  3-hydroxypropanoate + NADP(+) = 3-oxopropanoate + NADPH + H(+); L-allo-threonine + NADP(+) = aminoacetone + CO2 + NADPH
- UraA, Xanthine/uracil permease (COG2233): CAKA_RS07690 (WP_013043293.1, 417 aa)
Not found in this genome: SsuD (COG2141), RutF (COG1853)
